EMBL GEMs Roseovarius mucosus SMR3: Reactions with no subsystem
Organism: Roseovarius mucosus SMR3
16 reactions and 12 genes.

reaction | equation | compartment | EC | gene rule | PMID
ALCD3: Alcohol dehydrogenase (propanol) | NAD+ + 1-Propanol <-> H+ + NADH + Propanal | cytosol | 1.1.1.202 | WP_081507353.1 | -
ASR2: Arsenate reductase (thioredoxin) | Arsenate + Reduced thioredoxin -> Arsenite + H2O + Oxidized thioredoxin | cytosol | 1.20.4.4 | WP_081508276.1 | -
CYSTS_2: Cystathionine b synthase | L-Homocysteine + L-Serine -> H2O + L Cystathionine | cytosol | - | - | -
CYSTGL_1: Cystathionine g lyase | H2O + L Cystathionine -> 2-Oxobutanoate + L-Cysteine + Ammonium | cytosol | - | WP_081506240.1 | -
CYSLY3: Cysteine lyase (nadph) | L-Cysteine + H+ + NADPH -> L-Alanine + Hydrogen sulfide + NADP+ | cytosol | - | WP_081507671.1 | -
Growth: Biomass reaction | 0.000215957 10-Formyltetrahydrofolate + 0.497466 L-Alanine + 0.000215957 S-Adenosyl-L-methionine + 0.286451 L-Arginine + 0.233442 L-Asparagine + 0.233442 L-Aspartate + 52.4155 ATP + 0.00504062 Calcium + 0.00504062 Chloride + 0.000557809 CoA + 9.68419e-05 Co2+ + 0.129292 CTP + 0.000686609 Cu2+ + 0.0886878 L-Cysteine + 0.0253397 DATP + 0.0261638 DCTP + 0.0261638 DGTP + 0.0253397 DTTP + 0.000215957 FAD + 0.00650293 Fe2+ + 0.00756142 Fe3+ + 0.254849 L-Glutamine + 0.254849 L-Glutamate + 0.59329 Glycine + 0.208303 GTP + 47.0666 H2O + 0.0917461 L-Histidine + 0.281354 L-Isoleucine + 0.189029 Potassium + 0.436303 L-Leucine + 0.332324 L-Lysine + 0.148832 L-Methionine + 0.00840103 Magnesium + 0.000215957 5,10-Methylenetetrahydrofolate + 0.000669178 Mn2+ + 9.68419e-05 Menaquinol 8 + 0.00177318 NAD+ + 0.000432883 NADP+ + 0.179414 L-Phenylalanine + 0.214074 L-Proline + 0.000215957 Pyridoxal 5'-phosphate + 0.000215957 Riboflavin + 0.208977 L-Serine + 0.004201 Sulfate + 0.000215957 5,6,7,8-Tetrahydrofolate + 0.000215957 Thiamine diphosphate + 0.245675 L-Threonine + 0.0550478 L-Tryptophan + 0.133541 L-Tyrosine + 0.0968419 Undecaprenyl-diphospho-N-acetylmuramoyl-(N-acetylglucosamine)-L-ala-D-glu-meso-2,6-diaminopimeloyl-D-ala-D-ala + 0.139553 UTP + 0.409798 L-Valine + 0.000330231 Zinc -> 52.2462 ADP + 52.2462 H+ + 52.242 Phosphate + 0.749462 Diphosphate | cytosol | - | - | -
SCYSSL_1: SCYSSL | 2 Reduced glutathione + S-Sulfo-L-cysteine <-> L-Cysteine + Oxidized glutathione + H+ + Sulfite | cytosol | - | - | -
ECOAH5_2: 3 hydroxyacyl CoA dehydratase  3 hydroxydodecanoyl CoA | (S)-3-Hydroxydodecanoyl-CoA <-> H2O + Trans Dodec 2 enoyl CoA | cytosol | - | WP_081507183.1 or WP_081508315.1 | -
FLDO: NAD(P)H-flavin oxidoreductase | Reduced FMN + NADP+ -> FMN + H+ + NADPH | cytosol | 1.5.1.39 | WP_008281669.1 | -
GRXR: Glutaredoxin reductase | Glutaredoxin (oxidized) + 2 Reduced glutathione -> Glutaredoxin (reduced) + Oxidized glutathione | cytosol | 1.8.4.2 | WP_008282716.1 | -
HACD1_2: 3 hydroxyacyl CoA dehydrogenase  acetoacetyl CoA | Acetoacetyl-CoA + H+ + NADH <-> NAD+ + S 3 Hydroxybutyryl CoA | cytosol | - | WP_008279947.1 | -
ECOAH1_2: 3 hydroxyacyl CoA dehydratase  3 hydroxybutanoyl CoA | S 3 Hydroxybutyryl CoA <-> Crotonoyl-CoA + H2O | cytosol | - | WP_081507183.1 or WP_081508315.1 | -
KAT2: 3-ketoacyl-CoA thiolase | 3-Oxohexanoyl-CoA + CoA -> Acetyl-CoA + Butanoyl-CoA | cytosol | 2.3.1.9 | WP_081507856.1 | -
HMGCOASi: Hydroxymethylglutaryl CoA synthase (ir) | Acetoacetyl-CoA + Acetyl-CoA + H2O -> CoA + H+ + Hydroxymethylglutaryl CoA | cytosol | 2.3.3.10 | - | -
PGK_1: Phosphoglycerate kinase | 3-Phospho-D-glyceroyl phosphate + ADP <-> 3-Phospho-D-glycerate + ATP | cytosol | - | WP_008282388.1 | -
SDPTAi: Succinyldiaminopimelate transaminase | L-Glutamate + N-Succinyl-2-L-amino-6-oxoheptanedioate -> 2-Oxoglutarate + N-Succinyl-LL-2,6-diaminoheptanedioate | cytosol | 2.6.1.17 | WP_081508527.1 | -